Pyridoxine 5'-phosphate biosynthesis in Gordonia araii NBRC 100433

Class: Cofactor biosynthesis. Proteins placed by automatic annotation (unreviewed entries).

Sub-pathway: pyridoxine 5'-phosphate from D-erythrose 4-phosphate
Step 3 of 5: phosphoserine transaminase (EC 2.6.1.52). Genes: serC (GOARA_056_01190, G7H3E6)
  O-phospho-L-serine + 2-oxoglutarate = 3-phosphooxypyruvate + L-glutamate [RHEA:14329]
  4-(phosphooxy)-L-threonine + 2-oxoglutarate = (R)-3-hydroxy-2-oxo-4-phosphooxybutanoate + L-glutamate [RHEA:16573]
